Cell wall organisation > cutin and suberin > cuticular lipid formation > fatty acyl in-chain hydroxylase
Acer truncatum, MapMan bin assignment (PLAZA 5.0)

Identifier: 21.9.1.2
Parent bin: Cell wall organisation > cutin and suberin > cuticular lipid formation

Genes assigned to this bin (1):
- Atru.chr12.972
